A KEGG organism pathway
Organism: Streptomyces rectiverticillatus (Prokaryotes > Bacteria > Actinomycetota > Streptomyces)
The steps and any description are KEGG's general ones. This genome's genes are matched to them by orthology.

## Reaction sequence 1 (genes listed for only part of it)
1. Palmitoyl-CoA => trans-Hexadec-2-enoyl-CoA. Palmitoyl-CoA + FAD <=> trans-Hexadec-2-enoyl-CoA + FADH2 (R01279, EC 1.3.8.7, 1.3.8.8). Catalysed by acyl-CoA dehydrogenase: FGW37_06970, FGW37_26180, FGW37_27240, FGW37_31200; long-chain-acyl-CoA dehydrogenase: FGW37_11590, FGW37_26960.
2. trans-Hexadec-2-enoyl-CoA <=> (S)-3-Hydroxyhexadecanoyl-CoA. (S)-3-Hydroxyhexadecanoyl-CoA <=> trans-Hexadec-2-enoyl-CoA + H2O (R04738, EC 4.2.1.17). Catalysed by enoyl-CoA hydratase: FGW37_23000; 3-hydroxyacyl-CoA dehydrogenase / enoyl-CoA hydratase / 3-hydroxybutyryl-CoA epimerase: FGW37_26950.
3. (S)-3-Hydroxyhexadecanoyl-CoA <=> 3-Oxopalmitoyl-CoA. (S)-3-Hydroxyhexadecanoyl-CoA + NAD+ <=> 3-Oxopalmitoyl-CoA + NADH + H+ (R04737, EC 1.1.1.35). Catalysed by 3-hydroxyacyl-CoA dehydrogenase / enoyl-CoA hydratase / 3-hydroxybutyryl-CoA epimerase: FGW37_26950.
4. 3-Oxopalmitoyl-CoA <=> Tetradecanoyl-CoA + Acetyl-CoA. Tetradecanoyl-CoA + Acetyl-CoA <=> CoA + 3-Oxopalmitoyl-CoA (R03991, EC 2.3.1.16). Catalysed by acetyl-CoA acyltransferase: FGW37_09965, FGW37_25350, FGW37_28050.
5. Tetradecanoyl-CoA => trans-Tetradec-2-enoyl-CoA. Tetradecanoyl-CoA + FAD <=> trans-Tetradec-2-enoyl-CoA + FADH2 (R03990, EC 1.3.8.7, 1.3.8.8). Catalysed by acyl-CoA dehydrogenase: FGW37_06970, FGW37_26180, FGW37_27240, FGW37_31200; long-chain-acyl-CoA dehydrogenase: FGW37_11590, FGW37_26960.
6. trans-Tetradec-2-enoyl-CoA <=> (S)-3-Hydroxytetradecanoyl-CoA. (S)-3-Hydroxytetradecanoyl-CoA <=> trans-Tetradec-2-enoyl-CoA + H2O (R04740, EC 4.2.1.17). Catalysed by enoyl-CoA hydratase: FGW37_23000; 3-hydroxyacyl-CoA dehydrogenase / enoyl-CoA hydratase / 3-hydroxybutyryl-CoA epimerase: FGW37_26950.
7. (S)-3-Hydroxytetradecanoyl-CoA <=> 3-Oxotetradecanoyl-CoA. (S)-3-Hydroxytetradecanoyl-CoA + NAD+ <=> 3-Oxotetradecanoyl-CoA + NADH (R04739, EC 1.1.1.35). Catalysed by 3-hydroxyacyl-CoA dehydrogenase / enoyl-CoA hydratase / 3-hydroxybutyryl-CoA epimerase: FGW37_26950.
8. 3-Oxotetradecanoyl-CoA <=> Lauroyl-CoA + Acetyl-CoA. Lauroyl-CoA + Acetyl-CoA <=> CoA + 3-Oxotetradecanoyl-CoA (R03858, EC 2.3.1.16). Catalysed by acetyl-CoA acyltransferase: FGW37_09965, FGW37_25350, FGW37_28050.
9. Lauroyl-CoA => 2-trans-Dodecenoyl-CoA. Lauroyl-CoA + FAD <=> 2-trans-Dodecenoyl-CoA + FADH2 (R03857, EC 1.3.8.7, 1.3.8.8). Catalysed by acyl-CoA dehydrogenase: FGW37_06970, FGW37_26180, FGW37_27240, FGW37_31200; long-chain-acyl-CoA dehydrogenase: FGW37_11590, FGW37_26960.
10. 2-trans-Dodecenoyl-CoA <=> (S)-3-Hydroxydodecanoyl-CoA. (S)-3-Hydroxydodecanoyl-CoA <=> 2-trans-Dodecenoyl-CoA + H2O (R04170, EC 4.2.1.17). Catalysed by enoyl-CoA hydratase: FGW37_23000; 3-hydroxyacyl-CoA dehydrogenase / enoyl-CoA hydratase / 3-hydroxybutyryl-CoA epimerase: FGW37_26950.
11. (S)-3-Hydroxydodecanoyl-CoA <=> 3-Oxododecanoyl-CoA. (S)-3-Hydroxydodecanoyl-CoA + NAD+ <=> 3-Oxododecanoyl-CoA + NADH + H+ (R04741, EC 1.1.1.35). Catalysed by 3-hydroxyacyl-CoA dehydrogenase / enoyl-CoA hydratase / 3-hydroxybutyryl-CoA epimerase: FGW37_26950.
12. 3-Oxododecanoyl-CoA <=> Decanoyl-CoA + Acetyl-CoA. Decanoyl-CoA + Acetyl-CoA <=> CoA + 3-Oxododecanoyl-CoA (R04742, EC 2.3.1.16). Catalysed by acetyl-CoA acyltransferase: FGW37_09965, FGW37_25350, FGW37_28050.
13. Decanoyl-CoA => trans-Dec-2-enoyl-CoA. Decanoyl-CoA + FAD <=> trans-Dec-2-enoyl-CoA + FADH2 (R04754, EC 1.3.8.7, 1.3.8.8). Catalysed by acyl-CoA dehydrogenase: FGW37_06970, FGW37_26180, FGW37_27240, FGW37_31200; long-chain-acyl-CoA dehydrogenase: FGW37_11590, FGW37_26960.
14. trans-Dec-2-enoyl-CoA <=> (S)-Hydroxydecanoyl-CoA. (S)-Hydroxydecanoyl-CoA <=> trans-Dec-2-enoyl-CoA + H2O (R04744, EC 4.2.1.17). Catalysed by enoyl-CoA hydratase: FGW37_23000; 3-hydroxyacyl-CoA dehydrogenase / enoyl-CoA hydratase / 3-hydroxybutyryl-CoA epimerase: FGW37_26950.
15. (S)-Hydroxydecanoyl-CoA <=> 3-Oxodecanoyl-CoA. Reaction R04743. No gene is listed for this step.
16. 3-Oxodecanoyl-CoA <=> Octanoyl-CoA + Acetyl-CoA. Octanoyl-CoA + Acetyl-CoA <=> CoA + 3-Oxodecanoyl-CoA (R03778, EC 2.3.1.16). Catalysed by acetyl-CoA acyltransferase: FGW37_09965, FGW37_25350, FGW37_28050.
17. Octanoyl-CoA => trans-Oct-2-enoyl-CoA. Octanoyl-CoA + FAD <=> trans-Oct-2-enoyl-CoA + FADH2 (R03777, EC 1.3.8.7, 1.3.8.8). Catalysed by acyl-CoA dehydrogenase: FGW37_06970, FGW37_26180, FGW37_27240, FGW37_31200; long-chain-acyl-CoA dehydrogenase: FGW37_11590, FGW37_26960.
18. trans-Oct-2-enoyl-CoA <=> (S)-3-Hydroxyoctanoyl-CoA. (S)-3-Hydroxyoctanoyl-CoA <=> trans-Oct-2-enoyl-CoA + H2O (R04746, EC 4.2.1.17). Catalysed by enoyl-CoA hydratase: FGW37_23000; 3-hydroxyacyl-CoA dehydrogenase / enoyl-CoA hydratase / 3-hydroxybutyryl-CoA epimerase: FGW37_26950.
19. (S)-3-Hydroxyoctanoyl-CoA <=> 3-Oxooctanoyl-CoA. (S)-3-Hydroxyoctanoyl-CoA + NAD+ <=> 3-Oxooctanoyl-CoA + NADH + H+ (R04745, EC 1.1.1.35). Catalysed by 3-hydroxyacyl-CoA dehydrogenase / enoyl-CoA hydratase / 3-hydroxybutyryl-CoA epimerase: FGW37_26950.
20. 3-Oxooctanoyl-CoA <=> Hexanoyl-CoA + Acetyl-CoA. Hexanoyl-CoA + Acetyl-CoA <=> CoA + 3-Oxooctanoyl-CoA (R04747, EC 2.3.1.16). Catalysed by acetyl-CoA acyltransferase: FGW37_09965, FGW37_25350, FGW37_28050.
21. Hexanoyl-CoA => trans-Hex-2-enoyl-CoA. Hexanoyl-CoA + FAD <=> trans-Hex-2-enoyl-CoA + FADH2 (R04751, EC 1.3.8.5, 1.3.8.7, 1.3.8.8). Catalysed by acyl-CoA dehydrogenase: FGW37_06970, FGW37_26180, FGW37_27240, FGW37_31200; long-chain-acyl-CoA dehydrogenase: FGW37_11590, FGW37_26960; short-chain 2-methylacyl-CoA dehydrogenase: FGW37_30950.
22. trans-Hex-2-enoyl-CoA <=> (S)-Hydroxyhexanoyl-CoA. (S)-Hydroxyhexanoyl-CoA <=> trans-Hex-2-enoyl-CoA + H2O (R04749, EC 4.2.1.17). Catalysed by enoyl-CoA hydratase: FGW37_23000; 3-hydroxyacyl-CoA dehydrogenase / enoyl-CoA hydratase / 3-hydroxybutyryl-CoA epimerase: FGW37_26950.
23. (S)-Hydroxyhexanoyl-CoA <=> 3-Oxohexanoyl-CoA. (S)-Hydroxyhexanoyl-CoA + NAD+ <=> 3-Oxohexanoyl-CoA + NADH + H+ (R04748, EC 1.1.1.35). Catalysed by 3-hydroxyacyl-CoA dehydrogenase / enoyl-CoA hydratase / 3-hydroxybutyryl-CoA epimerase: FGW37_26950.
24. 3-Oxohexanoyl-CoA <=> Butanoyl-CoA + Acetyl-CoA. Acetyl-CoA + Butanoyl-CoA <=> CoA + 3-Oxohexanoyl-CoA (R01177, EC 2.3.1.16, 2.3.1.9). Catalysed by acetyl-CoA C-acetyltransferase: FGW37_03515, FGW37_12850, FGW37_22715, FGW37_26955; acetyl-CoA acyltransferase: FGW37_09965, FGW37_25350, FGW37_28050.
25. Butanoyl-CoA => Crotonoyl-CoA. Butanoyl-CoA + FAD <=> FADH2 + Crotonoyl-CoA (R01175, EC 1.3.8.7). Catalysed by acyl-CoA dehydrogenase: FGW37_06970, FGW37_26180, FGW37_27240, FGW37_31200; short-chain 2-methylacyl-CoA dehydrogenase: FGW37_30950.
26. Crotonoyl-CoA <=> (S)-3-Hydroxybutanoyl-CoA. (S)-3-Hydroxybutanoyl-CoA <=> Crotonoyl-CoA + H2O (R03026, EC 4.2.1.17). Catalysed by enoyl-CoA hydratase: FGW37_23000; 3-hydroxyacyl-CoA dehydrogenase / enoyl-CoA hydratase / 3-hydroxybutyryl-CoA epimerase: FGW37_26950.
27. (S)-3-Hydroxybutanoyl-CoA <=> Acetoacetyl-CoA. (S)-3-Hydroxybutanoyl-CoA + NAD+ <=> Acetoacetyl-CoA + NADH + H+ (R01975, EC 1.1.1.35). Catalysed by 3-hydroxyacyl-CoA dehydrogenase / enoyl-CoA hydratase / 3-hydroxybutyryl-CoA epimerase: FGW37_26950.
28. Acetoacetyl-CoA <=> Acetyl-CoA. 2 Acetyl-CoA <=> CoA + Acetoacetyl-CoA (R00238, EC 2.3.1.16, 2.3.1.9). Catalysed by acetyl-CoA C-acetyltransferase: FGW37_03515, FGW37_12850, FGW37_22715, FGW37_26955; acetyl-CoA acyltransferase: FGW37_09965, FGW37_25350, FGW37_28050.

## Further reactions
* Hexadecanoic acid <=> Palmitoyl-CoA. ATP + Hexadecanoic acid + CoA <=> AMP + Palmitoyl-CoA + Diphosphate (R01280, EC 6.2.1.3). Catalysed by long-chain-fatty-acid---CoA ligase: FGW37_03735, FGW37_08975, FGW37_10750, FGW37_14705, FGW37_26685.
* (S)-3-Hydroxybutanoyl-CoA <=> (R)-3-Hydroxybutanoyl-CoA (R03276, EC 5.1.2.3). Catalysed by 3-hydroxyacyl-CoA dehydrogenase / enoyl-CoA hydratase / 3-hydroxybutyryl-CoA epimerase: FGW37_26950.
* Glutaryl-CoA => Crotonoyl-CoA. Glutaryl-CoA + FAD <=> FADH2 + Crotonoyl-CoA + CO2 (R02487, EC 1.3.8.6). Catalysed by glutaryl-CoA dehydrogenase: FGW37_07300, FGW37_16485.
* Primary alcohol <=> Aldehyde. Primary alcohol + NAD+ <=> Aldehyde + NADH + H+ (R00623, EC 1.1.1.1). Catalysed by S-(hydroxymethyl)glutathione dehydrogenase / alcohol dehydrogenase: FGW37_06980, FGW37_09760; alcohol dehydrogenase, propanol-preferring: FGW37_31115.
* Aldehyde <=> Fatty acid. Aldehyde + NAD+ + H2O <=> Fatty acid + NADH + H+ (R00631, EC 1.2.1.3). Catalysed by aldehyde dehydrogenase (NAD+): FGW37_06985, FGW37_09895, FGW37_18260, FGW37_20510, FGW37_32815.
* Fatty acid => omega-Hydroxy fatty acid. Fatty acid + Oxygen + 2 Reduced rubredoxin + 2 H+ <=> omega-Hydroxy fatty acid + 2 Oxidized rubredoxin + H2O (R01347, EC 1.14.15.3). Catalysed by alkane 1-monooxygenase: FGW37_00480.
* Fatty acid => alpha-Hydroxy fatty acid. [Reduced NADPH---hemoprotein reductase] + Fatty acid + Oxygen <=> alpha-Hydroxy fatty acid + [Oxidized NADPH---hemoprotein reductase] + H2O (R04121, EC 1.14.14.1). Catalysed by cytochrome P450 / NADPH-cytochrome P450 reductase: FGW37_00705.
* Oxidized rubredoxin => Reduced rubredoxin. 2 Reduced rubredoxin + NAD+ + H+ <=> 2 Oxidized rubredoxin + NADH (R02000, EC 1.18.1.3). Catalysed by 3-phenylpropionate/trans-cinnamate dioxygenase ferredoxin reductase component: FGW37_08855, FGW37_10370.
* Reduced rubredoxin + Alkane => Primary alcohol + Oxidized rubredoxin. Alkane + 2 Reduced rubredoxin + Oxygen + 2 H+ <=> 2 Oxidized rubredoxin + Primary alcohol + H2O (R02281, EC 1.14.15.3). Catalysed by alkane 1-monooxygenase: FGW37_00480.

Name of this pathway: Fatty acid degradation - Streptomyces rectiverticillatus
KEGG pathway srk00071
Class: Metabolism > Lipid metabolism

## Modules complete in this genome
* beta-Oxidation, acyl-CoA synthesis (M00086)
* beta-Oxidation (M00087)
